Organism: Porphyromonas levii. Proteins placed by automatic annotation (unreviewed entries).

Member: aldose 1-epimerase (EC 5.1.3.3). Genes: E4P47_01965 (A0A4Y8WRK7)
  alpha-D-glucose = beta-D-glucose [RHEA:10264]

Pathway: hexose metabolism (carbohydrate metabolism) in Porphyromonas levii.
